1-deoxy-D-xylulose 5-phosphate biosynthesis in Marinilabilia rubra

Class: Metabolic intermediate biosynthesis. Proteins placed by automatic annotation (unreviewed entries).

Sub-pathway: 1-deoxy-D-xylulose 5-phosphate from D-glyceraldehyde 3-phosphate and pyruvate
Step 1 of 1: 1-deoxy-D-xylulose-5-phosphate synthase (EC 2.2.1.7). Genes: dxs (DDZ16_09560, A0A2U2B9C7)
  D-glyceraldehyde 3-phosphate + pyruvate + H(+) = 1-deoxy-D-xylulose 5-phosphate + CO2 [RHEA:12605]
